Glycosphingolipid biosynthesis - lacto and neolacto series - Battus philenor (pipe-vine swallowtail)
KEGG pathway bphi00601
Organism: Battus philenor (pipe-vine swallowtail) (Eukaryotes > Animals > Insects > Lepidoptera)
Projected from a reference pathway through KEGG orthologs, so not all of it need apply to this organism.
Class: Metabolism > Glycan biosynthesis and metabolism

[Reactions]
- Lc3Cer => Lc4Cer. UDP-D-galactose + Lc3Cer <=> UDP + Lc4Cer (R06006, EC 2.4.1.86). Catalysed by beta-1,3-galactosyltransferase 1: 137925666.
